Organism: Lactuca sativa
Source: MapMan bin assignment (PLAZA 5.0)

Genes assigned to this bin (1):
- Lsat_1_v5_gn_5_81640

MapMan bin: Vesicle trafficking > post-Golgi trafficking > clathrin coated vesicle (CCV) machinery > AP-5 cargo adaptor complex > large subunit zeta (AP5Z)
Identifier: 22.3.1.6.1
Parent bin: Vesicle trafficking > post-Golgi trafficking > clathrin coated vesicle (CCV) machinery > AP-5 cargo adaptor complex
